Gene set: KEGG_E3_UBIQUITIN-PROTEIN_LIGASE_UBR4
Species: Populus trichocarpa
Database: PlantGSEA
Description: E3 ubiquitin-protein ligase UBR4

Genes (1):
- Potri.017G101100
